MapMan bin: Multi-process regulation > UPR (Unfolded Protein Response) signalling > S1P/S2P-bZIP17/28 pathway > transcription factor protease (S2P)
Species: Helianthus annuus
Database: MapMan bin assignment (PLAZA 5.0)
Identifier: 27.11.2.2
Parent bin: Multi-process regulation > UPR (Unfolded Protein Response) signalling > S1P/S2P-bZIP17/28 pathway

Genes assigned to this bin (1):
- HanXRQChr14g0439851
